One subsystem of AGORA2 Lachnospiraceae nov ERR2221266, a genome-scale metabolic model of Lachnospiraceae nov ERR2221266, version 2.01: 4 reactions and 6 genes.
Reactions are grouped by the subsystem they have in other AGORA2 strains.

1. ATP synthase (four protons for one ATP), EC 3.6.3.14
   ADP [cytoplasm] + 4 H+ [extracellular] + phosphate [cytoplasm] → ATP [cytoplasm] + H2O [cytoplasm] + 3 H+ [cytoplasm]
   Genes: unknown gene and ERR2221266.contigs.RAST.CDS.845 and ERR2221266.contigs.RAST.CDS.848 and ERR2221266.contigs.RAST.CDS.847 and unknown genes and ERR2221266.contigs.RAST.CDS.844 and ERR2221266.contigs.RAST.CDS.846 and unknown gene
   MetaNetX MNXR81785

2. NADH dehydrogenase (menaquinone-8 & 0 protons), EC 1.6.5.3
   H+ + Menaquinone 8 + NADH → Menaquinol 8 + NAD+  (cytoplasm)
   Genes: ERR2221266.contigs.RAST.CDS.2022
   MetaNetX MNXR83428

3. NADH dehydrogenase (ubiquinone-8 ), EC 1.6.5.3
   H+ + NADH + Ubiquinone-8 → NAD+ + Ubiquinol-8  (cytoplasm)
   Genes: ERR2221266.contigs.RAST.CDS.2022
   MetaNetX MNXR83430

4. NADH dehydrogenase (demethylmenaquinone-8 & 0 protons), EC 1.6.5.3
   2-Demethylmenaquinone 8 + H+ + NADH → 2-Demethylmenaquinol 8 + NAD+  (cytoplasm)
   Genes: ERR2221266.contigs.RAST.CDS.2022
   MetaNetX MNXR26765

Subsystem: Respiration